Vitamin B6 metabolism in Vibrio fluvialis PG41
Subsystem of AGORA2 Vibrio fluvialis PG41, a genome-scale metabolic model of Vibrio fluvialis PG41, version 2.01. It holds 12 reactions and 10 genes.

1. Erythrose 4-phosphate dehydrogenase, EC 1.2.1.72
   D-Erythrose 4-phosphate + H2O + NAD+ <=> 4-Phospho-D-erythronate + 2 H+ + NADH  (cytosol)
   Genes: ((g.210314.CDS.4494 or g.210314.CDS.40)) or ((g.210314.CDS.4818))

2. Erythronate 4-phosphate (4per) dehydrogenase, EC 1.1.1.290
   4-Phospho-D-erythronate + NAD+ <=> H+ + NADH + 2-Oxo-3-hydroxy-4-phosphobutanoate  (cytosol)
   Genes: g.210314.CDS.3869

3. O-Phospho-4-hydroxy-L-threonine:2-oxoglutarate aminotransferase, EC 2.6.1.52
   L-glutamate + 2-Oxo-3-hydroxy-4-phosphobutanoate <=> 2-Oxoglutarate + O-Phospho-4-hydroxy-L-threonine  (cytosol)
   Genes: g.210314.CDS.814

4. 4-Hydroxy-L-threonine synthase, EC 4.2.3.1
   H2O + O-Phospho-4-hydroxy-L-threonine => 4-Hydroxy-L-threonine + phosphate  (cytosol)
   Genes: g.210314.CDS.2283

5. NAD-dependent threonine 4-phosphate dehydrogenase, EC 1.1.1.262
   NAD+ + O-Phospho-4-hydroxy-L-threonine <=> 2-Amino-3-oxo-4-phosphonooxybutyrate + H+ + NADH  (cytosol)
   Genes: ((g.210314.CDS.4324)) or ((g.210314.CDS.4324))

6. 4-hydroxythreonine-4-phosphate dehydrogenase, EC 1.1.1.262
   2-Amino-3-oxo-4-phosphonooxybutyrate + H+ => 3-Amino-2-oxopropyl phosphate + CO2  (cytosol)
   Genes: g.210314.CDS.4324

7. pyridoxine 5-phosphate synthase, EC 2.6.99.2
   3-Amino-2-oxopropyl phosphate + 1-deoxy-D-xylulose 5-phosphate => 2 H2O + H+ + Pyridoxine 5-phosphate + phosphate  (cytosol)
   Genes: g.210314.CDS.4371

8. Pyridoxine 5-Phosphate Oxidase, EC 1.4.3.5
   O2 + Pyridoxine 5-phosphate => Hydrogen peroxide + Pyridoxal 5-phosphate  (cytosol)
   Genes: g.210314.CDS.1843

9. Pyridoxamine Kinase, EC 2.7.1.35
   ATP + Pyridoxamine => ADP + H+ + Pyridoxamine 5-phosphate  (cytosol)
   Genes: g.210314.CDS.2129

10. Pyridoxamine 5-Phosphate Oxidase, EC 1.4.3.5
   H2O + O2 + Pyridoxamine 5-phosphate => Hydrogen peroxide + Ammonium + Pyridoxal 5-phosphate  (cytosol)
   Genes: g.210314.CDS.1843

11. Pyridoxal Kinase, EC 2.7.1.35
   ATP + Pyridoxal => ADP + H+ + Pyridoxal 5-phosphate  (cytosol)
   Genes: g.210314.CDS.2129

12. Pyridoxine Kinase, EC 2.7.1.35
   ATP + Pyridoxine => ADP + H+ + Pyridoxine 5-phosphate  (cytosol)
   Genes: g.210314.CDS.2129

Genes: g.210314.CDS.2283, g.210314.CDS.4324, g.210314.CDS.4494, g.210314.CDS.40, g.210314.CDS.4818, g.210314.CDS.814, g.210314.CDS.1843, g.210314.CDS.4371, g.210314.CDS.3869, g.210314.CDS.2129